Phospholipid metabolism in Nitrospirillum iridis

Class: Lipid metabolism. Proteins placed by automatic annotation (unreviewed entries).

Member: acyl phosphate:glycerol-3-phosphate acyltransferase (EC 2.3.1.275). Genes: plsY (FHS74_001805, A0A7X0AY60)
  an acyl phosphate + sn-glycerol 3-phosphate = a 1-acyl-sn-glycero-3-phosphate + phosphate [RHEA:34075]
Member: phosphate acyltransferase (EC 2.3.1.274). Genes: plsX (FHS74_000807, A0A7X0AX36)
  a fatty acyl-[ACP] + phosphate = an acyl phosphate + holo-[ACP] [RHEA:42292]
